# Lipid metabolism > lipid degradation > phospholipase activities > phospholipase C activities > phospholipase C (nPLC)

Organism: Chara braunii
Source: MapMan bin assignment (PLAZA 5.0)

Genes assigned to this bin (1):
- CBR_g1116

Identifier: 5.7.2.3.1
Parent bin: Lipid metabolism > lipid degradation > phospholipase activities > phospholipase C activities
